Organism: Asparagus officinalis
Source: MapMan bin assignment (PLAZA 5.0)

Genes assigned to this bin (10):
evm.TU.AsparagusV1_01.2397.V1.1, evm.TU.AsparagusV1_03.2739.V1.1, evm.TU.AsparagusV1_03.2975.V1.1, evm.TU.AsparagusV1_04.3123.V1.1, evm.TU.AsparagusV1_04.38.V1.1, evm.TU.AsparagusV1_06.983.V1.1, evm.TU.AsparagusV1_07.2312.V1.1, evm.TU.AsparagusV1_08.585.V1.1, evm.TU.AsparagusV1_08.984.V1.1, evm.TU.AsparagusV1_10.833.V1.1

MapMan bin: Phytohormone action > cytokinin > biosynthesis > cytokinin phosphoribohydrolase
Identifier: 11.4.1.2
Parent bin: Phytohormone action > cytokinin > biosynthesis
